Organism: Streptomyces paludis. Proteins placed by automatic annotation (unreviewed entries).

Sub-pathway: L-glutamate 5-semialdehyde from L-glutamate
Step 1 of 2: glutamate 5-kinase (EC 2.7.2.11). Genes: proB (DVK44_08980, A0A345HM83)
  L-glutamate + ATP = L-glutamyl 5-phosphate + ADP [RHEA:14877]
Step 2 of 2: glutamate-5-semialdehyde dehydrogenase (EC 1.2.1.41). Genes: proA (DVK44_08970, A0A345HM81)
  L-glutamate 5-semialdehyde + phosphate + NADP(+) = L-glutamyl 5-phosphate + NADPH + H(+) [RHEA:19541]

Sub-pathway: L-proline from L-glutamate 5-semialdehyde
Step 1 of 1: pyrroline-5-carboxylate reductase (EC 1.5.1.2). Genes: proC (DVK44_13060, A0A345HP63)
  L-proline + NADP(+) = (S)-1-pyrroline-5-carboxylate + NADPH + 2 H(+) [RHEA:14109]
  L-proline + NAD(+) = (S)-1-pyrroline-5-carboxylate + NADH + 2 H(+) [RHEA:14105]

Not placed at a step:
Other members. Genes: rocD (DVK44_35400, A0A345HZM4), rocD (DVK44_21705, A0A345I1I0)

Pathway: L-proline biosynthesis (amino-acid biosynthesis) in Streptomyces paludis.
